Reactions with no subsystem in Spirosoma rigui KCTC 12531
Subsystem of EMBL GEMs Spirosoma rigui KCTC 12531, a genome-scale metabolic model of Spirosoma rigui KCTC 12531. It holds 19 reactions and 11 genes.

1. CYSS2, EC 2.5.1.47
   O-Acetyl-L-serine + Thiosulfate => Acetate + S-Sulfo-L-cysteine  (cytosol)
   Genes: cysM [WP_080237225_1]

2. Cysteine transaminase irreversible (CYSTAi), EC 2.6.1.3
   L-Glutamate + Mercaptopyruvate => 2-Oxoglutarate + L-Cysteine  (cytosol)

3. Cysteine lyase (nadph) (CYSLY3)
   L-Cysteine + H+ + NADPH => L-Alanine + Hydrogen sulfide + NADP+  (cytosol)
   Genes: B5M14_RS15195 [WP_080239731_1]

4. Biomass reaction (Growth)
   0.000215957 10-Formyltetrahydrofolate + 0.497466 L-Alanine + 0.000215957 S-Adenosyl-L-methionine + 0.286451 L-Arginine + 0.233442 L-Asparagine + 0.233442 L-Aspartate + 52.4155 ATP + 0.00504062 Calcium + 0.00504062 Chloride + 0.000557809 CoA + 9.68419e-05 Co2+ + 0.129292 CTP + 0.000686609 Cu2+ + 0.0886878 L-Cysteine + 0.0253397 DATP + 0.0261638 DCTP + 0.0261638 DGTP + 0.0253397 DTTP + 0.000215957 FAD + 0.00650293 Fe2+ + 0.00756142 Fe3+ + 0.254849 L-Glutamine + 0.254849 L-Glutamate + 0.59329 Glycine + 0.208303 GTP + 47.0666 H2O + 0.0917461 L-Histidine + 0.281354 L-Isoleucine + 0.189029 Potassium + 0.436303 L-Leucine + 0.332324 L-Lysine + 0.148832 L-Methionine + 0.00840103 Magnesium + 0.000215957 5,10-Methylenetetrahydrofolate + 0.000669178 Mn2+ + 9.68419e-05 Menaquinol 8 + 0.00177318 NAD+ + 0.000432883 NADP+ + 0.179414 L-Phenylalanine + 0.214074 L-Proline + 0.000215957 Pyridoxal 5'-phosphate + 0.000215957 Riboflavin + 0.208977 L-Serine + 0.004201 Sulfate + 0.000215957 5,6,7,8-Tetrahydrofolate + 0.000215957 Thiamine diphosphate + 0.245675 L-Threonine + 0.0550478 L-Tryptophan + 0.133541 L-Tyrosine + 0.0968419 Undecaprenyl-diphospho-N-acetylmuramoyl-(N-acetylglucosamine)-L-ala-D-glu-meso-2,6-diaminopimeloyl-D-ala-D-ala + 0.139553 UTP + 0.409798 L-Valine + 0.000330231 Zinc => 52.2462 ADP + 52.2462 H+ + 52.242 Phosphate + 0.749462 Diphosphate  (cytosol)

5. Cystathionine b synthase (CYSTS_2)
   L-Homocysteine + L-Serine => H2O + L Cystathionine  (cytosol)

6. Cystathionine g lyase (CYSTGL_1)
   H2O + L Cystathionine => 2-Oxobutanoate + L-Cysteine + Ammonium  (cytosol)
   Genes: B5M14_RS03930 [WP_080237480_1]

7. 3 hydroxyacyl CoA dehydratase  3 hydroxydodecanoyl CoA (ECOAH5_2)
   (S)-3-Hydroxydodecanoyl-CoA <=> H2O + Trans Dodec 2 enoyl CoA  (cytosol)

8. Glutathione peroxidase (GTHPe_1)
   Oxidized glutathione + 2 H2O <=> 2 Reduced glutathione + Hydrogen peroxide  (extracellular space)
   Genes: B5M14_RS12120 [WP_080239172_1]

9. 3 hydroxyacyl CoA dehydrogenase  acetoacetyl CoA (HACD1_2)
   Acetoacetyl-CoA + H+ + NADH <=> NAD+ + S 3 Hydroxybutyryl CoA  (cytosol)
   Genes: B5M14_RS03130 [WP_080241484_1]

10. 3 hydroxyacyl CoA dehydratase  3 hydroxybutanoyl CoA (ECOAH1_2)
   S 3 Hydroxybutyryl CoA <=> Crotonoyl-CoA + H2O  (cytosol)

11. 2-hydroxyhepta-2,4-diene-1,7-dioate isomerase (HHDDI_1)
   2-Hydroxyhepta-2-4-dienedioate <=> 2-Oxohept-3-ene-1,7-dioate  (cytosol)

12. IMP cyclohydrolase (ICH), EC 3.5.4.10
   5-Formamido-1-(5-phospho-D-ribosyl)imidazole-4-carboxamide => H2O + IMP  (cytosol)
   Genes: purH [WP_080237511_1]

13. 3-ketoacyl-CoA thiolase (KAT2), EC 2.3.1.9
   3-Oxohexanoyl-CoA + CoA => Acetyl-CoA + Butanoyl-CoA  (cytosol)
   Genes: B5M14_RS13375 [WP_080239405_1]

14. OP4ENH3, EC 4.2.1.80
   H2O + 2-Oxopent-4-enoate => 4-Hydroxy-2-oxopentanoate  (cytosol)

15. HOPNTAL3, EC 4.1.3.39
   4-Hydroxy-2-oxopentanoate => Acetaldehyde + Pyruvate  (cytosol)

16. Phosphoglycerate kinase (PGK_1)
   3-Phospho-D-glyceroyl phosphate + ADP <=> 3-Phospho-D-glycerate + ATP  (cytosol)
   Genes: B5M14_RS12510 [WP_080239244_1]

17. Phosphoglycerate mutase (PGM_1), EC 5.4.2.12
   3-Phospho-D-glycerate <=> D-Glycerate 2-phosphate  (cytosol)
   Genes: gpmI [WP_080241562_1]

18. Succinyldiaminopimelate transaminase (SDPTAi), EC 2.6.1.17
   L-Glutamate + N-Succinyl-2-L-amino-6-oxoheptanedioate => 2-Oxoglutarate + N-Succinyl-LL-2,6-diaminoheptanedioate  (cytosol)
   Genes: B5M14_RS12835 [WP_080239304_1]

19. Xylose isomerase (XYLI2i), EC 5.3.1.5
   D-Fructose => D-Glucose  (cytosol)
   Genes: xylA [WP_080241375_1]

Genes: B5M14_RS15195, cysM, B5M14_RS03930, B5M14_RS12120, B5M14_RS03130, purH, B5M14_RS13375, B5M14_RS12510, gpmI, B5M14_RS12835, xylA